Cationic antimicrobial peptide (CAMP) resistance - Comamonas testosteroni TK102
KEGG pathway ctes01503
Organism: Comamonas testosteroni TK102 (Prokaryotes > Bacteria > Betaproteobacteria > Comamonas)
Projected from a reference pathway through KEGG orthologs, so not all of it need apply to this organism.
Only part of this genome's gene assignments is listed here.
Class: Human Diseases > Drug resistance: antimicrobial

Interactions and regulation (reference wiring, genes placed by orthology)
O987_15955 [acrA] binds O987_13870 [tolC].
O987_19175 [lpxA] activates KDO2-lipid A.

Genes
O987_19175: UDP-N-acetylglucosamine acyltransferase [K00677; EC 2.3.1.129]
O987_06085: N-acetylmuramoyl-L-alanine amidase [K01448; EC 3.5.1.28]
O987_15955: RND transporter [K03585]
O987_26955: protein dithiol oxidoreductase (disulfide-forming) [K03673; EC 1.8.4.15]
O987_10245: hypothetical protein [K03760; EC 2.7.8.43]
O987_14535: sulfatase [K03760; EC 2.7.8.43]
O987_06580: peptidyl-prolyl cis-trans isomerase A (cyclophilin A) [K03767; EC 5.2.1.8]
O987_24120: peptidase [K04771; EC 3.4.21.107]
O987_13870: outer membrane protein [K12340]
